Hydrogen sulfide biosynthesis in Streptomyces pactum

Class: Sulfur metabolism. Proteins placed by automatic annotation (unreviewed entries).

Sub-pathway: sulfite from sulfate
Step 2 of 3: adenylyl-sulfate kinase (EC 2.7.1.25). Genes: cysC (B1H29_08210, A0A1S6J558), cysC (B1H29_00545, A0A1S6JL20)
  adenosine 5'-phosphosulfate + ATP = 3'-phosphoadenylyl sulfate + ADP + H(+) [RHEA:24152]
